Organism: Agrobacterium bohemicum. Proteins placed by automatic annotation (unreviewed entries).

Member: ribonucleoside-diphosphate reductase (EC 1.17.4.1). Genes: ATO67_14405 (A0A135NYC8), ATO67_14400 (A0A135NYL7)
  a 2'-deoxyribonucleoside 5'-diphosphate + [thioredoxin]-disulfide + H2O = a ribonucleoside 5'-diphosphate + [thioredoxin]-dithiol [RHEA:23252]

Pathway: DNA replication (genetic information processing) in Agrobacterium bohemicum.
